# DNA damage response > homologous recombination repair (HR) > BRCC DNA-damage response complex > component BRCA2

Organism: Phyllostachys edulis
Source: MapMan bin assignment (PLAZA 5.0)

Genes assigned to this bin (1):
- PH02Gene39375

Identifier: 14.3.2.1
Parent bin: DNA damage response > homologous recombination repair (HR) > BRCC DNA-damage response complex
